Organism: Oryza alta
Source: MapMan bin assignment (PLAZA 5.0)

NAD-dependent succinic semialdehyde dehydrogenase (2):
GWHGAZTO016765, GWHGAZTO068505

MapMan bin: Amino acid metabolism > degradation > gamma-aminobutyrate (GABA) > succinate formation
Identifier: 4.2.2.2
Parent bin: Amino acid metabolism > degradation > gamma-aminobutyrate (GABA)
Child terms with annotated genes: Amino acid metabolism > degradation > gamma-aminobutyrate (GABA) > succinate formation > NAD-dependent succinic semialdehyde dehydrogenase (2)
